EMBL GEMs Corynebacterium caspium DSM 44850: Polyprenyl Metabolism
Organism: Corynebacterium caspium DSM 44850
4 reactions and 1 gene.
The model file names no subsystems; reactions are grouped by the subsystem or pathway that their identifiers have in BiGG, VMH, KEGG or MetaCyc, so a group may be only a fragment of its pathway.

1. DCPDPS
   Farnesyl diphosphate + 7 Isopentenyl diphosphate => 7 Diphosphate + (E,E,E,E,E,E,E,Z,Z) Decaprenyl diphosphate  (cytosol)

2. UDPDPS2
   Isopentenyl diphosphate + (E,E,E,E,E,E,E,Z,Z) Decaprenyl diphosphate => Diphosphate + Undecaprenyl diphosphate  (cytosol)
   Genes: WP_018341221.1

3. Decaprenyl synthase (DPPS), EC 2.5.1.91
   Farnesyl diphosphate + 7 Isopentenyl diphosphate => 7 Diphosphate + All trans Decaprenyl diphosphate  (cytosol)

4. Undecaprenyl-diphosphate synthase (UDPDPS)
   Isopentenyl diphosphate + All trans Decaprenyl diphosphate => Diphosphate + Undecaprenyl diphosphate  (cytosol)
   Genes: WP_018341221.1